XMP biosynthesis via de novo pathway in Pseudomonas japonica

Class: Purine metabolism. Proteins placed by automatic annotation (unreviewed entries).

Sub-pathway: XMP from IMP
Step 1 of 1: IMP dehydrogenase (EC 1.1.1.205). Genes: guaB (SAMN05444352_14027, A0A239LP30)
  IMP + NAD(+) + H2O = XMP + NADH + H(+) [RHEA:11708]
